L-leucine degradation in Penicillium freii

Class: Amino-acid degradation. Proteins placed by automatic annotation (unreviewed entries).

Sub-pathway: (S)-3-hydroxy-3-methylglutaryl-CoA from 3-isovaleryl-CoA
Step 2 of 3: methylcrotonoyl-CoA carboxylase (EC 6.4.1.4). Genes: ACN42_g10558 (A0A101M9V2), ACN42_g7413 (A0A101MFQ2)
  3-methylbut-2-enoyl-CoA + hydrogencarbonate + ATP = 3-methyl-(2E)-glutaconyl-CoA + ADP + phosphate + H(+) [RHEA:13589]

Not placed at a step:
Member: propionyl-CoA carboxylase (EC 6.4.1.3). Genes: ACN42_g7078 (A0A101MGA0)
  butanoyl-CoA + hydrogencarbonate + ATP = (2S)-ethylmalonyl-CoA + ADP + phosphate + H(+) [RHEA:59520]
  propanoyl-CoA + hydrogencarbonate + ATP = (S)-methylmalonyl-CoA + ADP + phosphate + H(+) [RHEA:23720]
